A KEGG organism pathway
Organism: Aeromonas salmonicida subsp. salmonicida A449 (Prokaryotes > Bacteria > other Gammaproteobacteria > Aeromonas)
Genes are placed on KEGG's reference pathway by orthology. The organism may not use every step.

Genes
- rrsA (ASA_0079): 16S ribosomal RNA [K01977]
- rrsB (ASA_0295): 16S ribosomal RNA [K01977]
- rrsC (ASA_0801): 16S ribosomal RNA [K01977]
- rrsD (ASA_3425): 16S ribosomal RNA [K01977]
- rrsE (ASA_3599): 16S ribosomal RNA [K01977]
- rrsF (ASA_4060): 16S ribosomal RNA [K01977]
- rrsG (ASA_4192): 16S ribosomal RNA [K01977]
- rrsH (ASA_4244): 16S ribosomal RNA [K01977]
- rrsI (ASA_4317): 16S ribosomal RNA [K01977]
- rrlA (ASA_0081): 23S ribosomal RNA [K01980]
- rrlB (ASA_0297): 23S ribosomal RNA [K01980]
- rrlC (ASA_0804): 23S ribosomal RNA [K01980]
- rrlD (ASA_3423): 23S ribosomal RNA [K01980]
- rrlE (ASA_3597): 23S ribosomal RNA [K01980]
- rrlF (ASA_4058): 23S ribosomal RNA [K01980]
- rrlG (ASA_4189): 23S ribosomal RNA [K01980]
- rrlH (ASA_4242): 23S ribosomal RNA [K01980]
- rrlI (ASA_4314): 23S ribosomal RNA [K01980]
- rrfA (ASA_0082): 5S ribosomal RNA [K01985]
- rrfB (ASA_0298): 5S ribosomal RNA [K01985]
- rrfC (ASA_0805): 5S ribosomal RNA [K01985]
- rrfD (ASA_3422): 5S ribosomal RNA [K01985]
- rrfE (ASA_3596): 5S ribosomal RNA [K01985]
- rrfF (ASA_4057): 5S ribosomal RNA [K01985]
- rrfG (ASA_4187): 5S ribosomal RNA [K01985]
- rrfG1 (ASA_4188): 5S ribosomal RNA [K01985]
- rrfH (ASA_4241): 5S ribosomal RNA [K01985]
- rrfI (ASA_4313): 5S ribosomal RNA [K01985]
- rpsA (ASA_1768): ribosomal protein S1 [K02945]
- rpsB (ASA_3160): ribosomal protein S2 [K02967]
- rpsC (ASA_4081): ribosomal protein S3 [K02982]
- rpsD (ASA_4063): ribosomal protein S4 [K02986]
- rpsE (ASA_4070): ribosomal protein S5 [K02988]
- rpsF (ASA_0707): ribosomal protein S6 [K02990]
- rpsG (ASA_0291): ribosomal protein S7 [K02992]
- rpsH (ASA_4073): ribosomal protein S8 [K02994]
- rpsI (ASA_0334): 30S ribosomal subunit protein S9 [K02996]
- rpsJ (ASA_4088): ribosomal protein S10 [K02946]
- rpsK (ASA_4064): ribosomal protein S11 [K02948]
- rpsL (ASA_0290): ribosomal protein S12 [K02950]
- rpsM (ASA_4065): ribosomal protein S13 [K02952]
- rpsN (ASA_4074): ribosomal protein S14 [K02954]
- rpsO (ASA_1013): 30S ribosomal protein S15 [K02956]
- rpsP (ASA_0666): Ribosomal protein S16 [K02959]
- rpsQ (ASA_4078): ribosomal protein S17 [K02961]
- rpsR (ASA_0708): ribosomal protein S18 [K02963]
- rpsS (ASA_4083): ribosomal protein S19 [K02965]
- rpsT (ASA_0681): ribosomal protein S20 [K02968]
- rpsU (ASA_3464): ribosomal protein S21 [K02970]
- rplA (ASA_0280): ribosomal protein L1 [K02863]
- rplB (ASA_4084): ribosomal protein L2 [K02886]
- rplC (ASA_4087): ribosomal protein L3 [K02906]
- rplD (ASA_4086): ribosomal protein L4 [K02926]
- rplE (ASA_4075): ribosomal protein L5 [K02931]
- rplF (ASA_4072): ribosomal protein L6 [K02933]
- rplI (ASA_0709): ribosomal protein L9 [K02939]
- rplJ (ASA_0281): ribosomal subunit protein L10 [K02864]
- rplK (ASA_0279): ribosomal protein L11 [K02867]
- rplL (ASA_0282): ribosomal protein L12 [K02935]
- rplM (ASA_0333): LSU ribosomal protein L13 [K02871]
- rplN (ASA_4077): ribosomal protein L14 [K02874]
- rplO (ASA_4068): ribosomal protein L15 [K02876]
- rplP (ASA_4080): ribosomal protein L16 [K02878]
- rplQ (ASA_4061): ribosomal protein L17 [K02879]
- rplR (ASA_4071): ribosomal protein L18 [K02881]
- rplS (ASA_0669): ribosomal protein L19 [K02884]
- rplT (ASA_1956): ribosomal protein L20 [K02887]
- rplU (ASA_3363): ribosomal protein L21 [K02888]
- rplV (ASA_4082): ribosomal protein L22 [K02890]
- rplW (ASA_4085): ribosomal protein L23 [K02892]
- rplX (ASA_4076): ribosomal protein L24 [K02895]
- rplY (ASA_2080): ribosomal protein L25 [K02897]
- rpmA (ASA_3362): ribosomal protein L27 [K02899]
- rpmB (ASA_4228): ribosomal protein L28 [K02902]
- rpmC (ASA_4079): ribosomal protein L29 [K02904]
- rpmD (ASA_4069): ribosomal protein L30 [K02907]
- rpmE (ASA_0129): ribosomal protein L31 [K02909]
- rpmE (ASA_2374): ribosomal protein L31 [K02909]
- rpmF (ASA_2058): ribosomal protein L32 [K02911]
- rpmG (ASA_4227): ribosomal protein L33 [K02913]
- rpmH (ASA_4385): ribosomal protein L34 [K02914]
- rpmI (ASA_1955): ribosomal protein L35 [K02916]
- rpmJ (ASA_2375): ribosomal protein L36 [K02919]
- rpmJ (ASA_4066): ribosomal protein L36 [K02919]

This pathway is Ribosome - Aeromonas salmonicida subsp. salmonicida A449.
KEGG pathway asa03010
Class: Genetic Information Processing > Translation
